Menaquinone biosynthesis in Haloferax marinum

Class: Quinol/quinone metabolism. Proteins placed by automatic annotation (unreviewed entries).

Sub-pathway: menaquinol from 1,4-dihydroxy-2-naphthoate
Step 1 of 2: 1,4-dihydroxy-2-naphthoate polyprenyltransferase (EC 2.5.1.74). Genes: menA (GJR99_01820, A0A6A8G370)
  an all-trans-polyprenyl diphosphate + 1,4-dihydroxy-2-naphthoate + H(+) = a 2-demethylmenaquinol + CO2 + diphosphate [RHEA:26478]

Not placed at a step:
Member: o-succinylbenzoate synthase (EC 4.2.1.113). Genes: menC (GJR99_01825, A0A6A8G2E8)
  (1R,6R)-6-hydroxy-2-succinyl-cyclohexa-2,4-diene-1-carboxylate = 2-succinylbenzoate + H2O [RHEA:10196]
Member: o-succinylbenzoate--CoA ligase (EC 6.2.1.26). Genes: menE (GJR99_02250, A0A6A8G2L2)
  2-succinylbenzoate + ATP + CoA = 2-succinylbenzoyl-CoA + AMP + diphosphate [RHEA:17009]
Member: 2-succinyl-5-enolpyruvyl-6-hydroxy-3-cyclohexene-1-carboxylic-acid synthase (EC 2.2.1.9). Genes: menD (GJR99_01790, A0A6A8G4L4)
  isochorismate + 2-oxoglutarate + H(+) = 5-enolpyruvoyl-6-hydroxy-2-succinyl-cyclohex-3-ene-1-carboxylate + CO2 [RHEA:25593]
Member: 1,4-dihydroxy-2-naphthoyl-CoA synthase (EC 4.1.3.36). Genes: menB (GJR99_01805, A0A6A8G5A7)
  2-succinylbenzoyl-CoA + H(+) = 1,4-dihydroxy-2-naphthoyl-CoA + H2O [RHEA:26562]
